Valine, leucine and isoleucine biosynthesis - Rathayibacter toxicus WAC3373
KEGG pathway rtc00290
Organism: Rathayibacter toxicus WAC3373 (Prokaryotes > Bacteria > Actinomycetota > Rathayibacter)
Projected from a reference pathway through KEGG orthologs, so not all of it need apply to this organism.
Class: Metabolism > Amino acid metabolism

[Valine/isoleucine biosynthesis, pyruvate => valine / 2-oxobutanoate => isoleucine (module M00019, complete in this genome)]
1) Pyruvate => (S)-2-Acetolactate. (S)-2-Acetolactate + CO2 <=> 2 Pyruvate (R00226, EC 2.2.1.6). Catalysed by acetolactate synthase I/II/III large subunit: APU90_02335; acetolactate synthase I/III small subunit: APU90_02330.
2) (S)-2-Acetolactate <=> 3-Hydroxy-3-methyl-2-oxobutanoic acid (R05071, EC 1.1.1.86). Catalysed by ketol-acid reductoisomerase: APU90_02325.
3) 3-Hydroxy-3-methyl-2-oxobutanoic acid <=> (R)-2,3-Dihydroxy-3-methylbutanoate. (R)-2,3-Dihydroxy-3-methylbutanoate + NADP+ <=> 3-Hydroxy-3-methyl-2-oxobutanoic acid + NADPH + H+ (R04440, EC 1.1.1.86). Catalysed by ketol-acid reductoisomerase: APU90_02325.
- Alternative to steps 2-3: (S)-2-Acetolactate => (R)-2,3-Dihydroxy-3-methylbutanoate. (R)-2,3-Dihydroxy-3-methylbutanoate + NADP+ <=> (S)-2-Acetolactate + NADPH + H+ (R04439, EC 1.1.1.86). Catalysed by ketol-acid reductoisomerase: APU90_02325.
4) (R)-2,3-Dihydroxy-3-methylbutanoate => 3-Methyl-2-oxobutanoic acid. (R)-2,3-Dihydroxy-3-methylbutanoate <=> 3-Methyl-2-oxobutanoic acid + H2O (R04441, EC 4.2.1.9). Catalysed by dihydroxy-acid dehydratase: APU90_02340.
5) 3-Methyl-2-oxobutanoic acid => L-Valine. L-Valine + 2-Oxoglutarate <=> 3-Methyl-2-oxobutanoic acid + L-Glutamate (R01214, EC 2.6.1.42). Catalysed by branched-chain amino acid aminotransferase: APU90_02275.
6) New starting compound: 2-Oxobutanoate => (S)-2-Aceto-2-hydroxybutanoate. Pyruvate + 2-Oxobutanoate <=> (S)-2-Aceto-2-hydroxybutanoate + CO2 (R08648, EC 2.2.1.6). Catalysed by acetolactate synthase I/II/III large subunit: APU90_02335; acetolactate synthase I/III small subunit: APU90_02330.
7) (S)-2-Aceto-2-hydroxybutanoate <=> (R)-3-Hydroxy-3-methyl-2-oxopentanoate (R05069, EC 1.1.1.86). Catalysed by ketol-acid reductoisomerase: APU90_02325.
8) (R)-3-Hydroxy-3-methyl-2-oxopentanoate <=> (R)-2,3-Dihydroxy-3-methylpentanoate. (R)-2,3-Dihydroxy-3-methylpentanoate + NADP+ <=> (R)-3-Hydroxy-3-methyl-2-oxopentanoate + NADPH + H+ (R05068, EC 1.1.1.86). Catalysed by ketol-acid reductoisomerase: APU90_02325.
9) (R)-2,3-Dihydroxy-3-methylpentanoate => (S)-3-Methyl-2-oxopentanoic acid. (R)-2,3-Dihydroxy-3-methylpentanoate <=> (S)-3-Methyl-2-oxopentanoic acid + H2O (R05070, EC 4.2.1.9). Catalysed by dihydroxy-acid dehydratase: APU90_02340.
10) (S)-3-Methyl-2-oxopentanoic acid => L-Isoleucine. L-Isoleucine + 2-Oxoglutarate <=> (S)-3-Methyl-2-oxopentanoic acid + L-Glutamate (R02199, EC 2.6.1.42). Catalysed by branched-chain amino acid aminotransferase: APU90_02275.

[Leucine biosynthesis, 2-oxoisovalerate => 2-oxoisocaproate (module M00432, complete in this genome)]
1) 3-Methyl-2-oxobutanoic acid + Acetyl-CoA => alpha-Isopropylmalate. alpha-Isopropylmalate + CoA <=> Acetyl-CoA + 3-Methyl-2-oxobutanoic acid + H2O (R01213, EC 2.3.3.13). Catalysed by 2-isopropylmalate synthase: APU90_01235.
2) alpha-Isopropylmalate <=> (2R,3S)-3-Isopropylmalate. alpha-Isopropylmalate <=> 2-Isopropylmaleate + H2O (R03968, EC 4.2.1.33). Catalysed by 3-isopropylmalate/(R)-2-methylmalate dehydratase large subunit: APU90_09465; 3-isopropylmalate/(R)-2-methylmalate dehydratase small subunit: APU90_09470. Then: (2R,3S)-3-Isopropylmalate <=> 2-Isopropylmaleate + H2O (R04001, EC 4.2.1.33). Catalysed by 3-isopropylmalate/(R)-2-methylmalate dehydratase large subunit: APU90_09465; 3-isopropylmalate/(R)-2-methylmalate dehydratase small subunit: APU90_09470.
3) (2R,3S)-3-Isopropylmalate => 4-Methyl-2-oxopentanoate. (2R,3S)-3-Isopropylmalate + NAD+ <=> (2S)-2-Isopropyl-3-oxosuccinate + NADH + H+ (R04426, EC 1.1.1.85). Catalysed by 3-isopropylmalate dehydrogenase: APU90_02280. Then: 4-Methyl-2-oxopentanoate + CO2 <=> (2S)-2-Isopropyl-3-oxosuccinate (R01652). Non-enzymatic.

[Isoleucine biosynthesis, pyruvate => 2-oxobutanoate (module M00535, partly present)]
1) Pyruvate => (R)-2-Methylmalate. Reaction R07399. No gene is listed for this step.
2) (R)-2-Methylmalate => 2-Methylmaleate. (R)-2-Methylmalate <=> 2-Methylmaleate + H2O (R03896, EC 4.2.1.35). Catalysed by 3-isopropylmalate/(R)-2-methylmalate dehydratase large subunit: APU90_09465; 3-isopropylmalate/(R)-2-methylmalate dehydratase small subunit: APU90_09470.
3) 2-Methylmaleate => D-erythro-3-Methylmalate. 2-Methylmaleate + H2O <=> D-erythro-3-Methylmalate (R03898, EC 4.2.1.35). Catalysed by 3-isopropylmalate/(R)-2-methylmalate dehydratase large subunit: APU90_09465; 3-isopropylmalate/(R)-2-methylmalate dehydratase small subunit: APU90_09470.
4) D-erythro-3-Methylmalate => 2-Oxobutanoate. 2-Oxobutanoate + CO2 + NADH + H+ <=> D-erythro-3-Methylmalate + NAD+ (R00994, EC 1.1.1.85). Catalysed by 3-isopropylmalate dehydrogenase: APU90_02280.

[Further reactions]
- L-Threonine => 2-Oxobutanoate. L-Threonine <=> 2-Oxobutanoate + Ammonia (R00996, EC 4.3.1.19). Catalysed by threonine dehydratase: APU90_08745.
- L-Leucine <=> 4-Methyl-2-oxopentanoate. L-Leucine + 2-Oxoglutarate <=> 4-Methyl-2-oxopentanoate + L-Glutamate (R01090, EC 2.6.1.42). Catalysed by branched-chain amino acid aminotransferase: APU90_02275.

[Compounds on the reference map, across all species]
Pyruvate; Acetyl-CoA; 2-Oxobutanoate; L-Leucine; 3-Methyl-2-oxobutanoic acid; L-Valine; L-Threonine; 4-Methyl-2-oxopentanoate; L-Isoleucine; (S)-3-Methyl-2-oxopentanoic acid; 2-Methylmaleate; alpha-Isopropylmalate; (R)-2-Methylmalate; 2-Isopropylmaleate; 3-Hydroxy-3-methyl-2-oxobutanoic acid; (2S)-2-Isopropyl-3-oxosuccinate; (R)-2,3-Dihydroxy-3-methylbutanoate; (2R,3S)-3-Isopropylmalate; (S)-2-Aceto-2-hydroxybutanoate; (R)-2,3-Dihydroxy-3-methylpentanoate; (S)-2-Acetolactate; D-erythro-3-Methylmalate; (R)-3-Hydroxy-3-methyl-2-oxopentanoate

[Modules complete in this genome]
- Valine/isoleucine biosynthesis, pyruvate => valine / 2-oxobutanoate => isoleucine (M00019)
- Isoleucine biosynthesis, threonine => 2-oxobutanoate => isoleucine (M00570)
- Leucine biosynthesis, 2-oxoisovalerate => 2-oxoisocaproate (M00432)

[Related pathways]
- Glycine, serine and threonine metabolism; Valine, leucine and isoleucine degradation; Pyruvate metabolism
